Pathway: O-Antigen nucleotide sugar biosynthesis - Porticoccus sp. Uisw_050_02
KEGG pathway port00541
Organism: Porticoccus sp. Uisw_050_02 (Prokaryotes > Bacteria > other Gammaproteobacteria > Porticoccus)
Projected from a reference pathway through KEGG orthologs, so not all of it need apply to this organism.
Only part of this genome's gene assignments is listed here.
Class: Metabolism > Glycan biosynthesis and metabolism

[Reactions]
- N-Acetyl-alpha-D-glucosamine 1-phosphate => UDP-N-acetyl-alpha-D-glucosamine. UTP + N-Acetyl-alpha-D-glucosamine 1-phosphate <=> Diphosphate + UDP-N-acetyl-alpha-D-glucosamine (R00416, EC 2.7.7.23). Catalysed by bifunctional UDP-N-acetylglucosamine pyrophosphorylase / glucosamine-1-phosphate N-acetyltransferase: glmU (ABXT41_06935).
